Organism: Prosthecochloris vibrioformis. Proteins placed by automatic annotation (unreviewed entries).

Member: acyl phosphate:glycerol-3-phosphate acyltransferase (EC 2.3.1.275). Genes: plsY (FGF68_00640, A0A5C4S2K5)
  an acyl phosphate + sn-glycerol 3-phosphate = a 1-acyl-sn-glycero-3-phosphate + phosphate [RHEA:34075]
Member: phosphate acyltransferase (EC 2.3.1.274). Genes: plsX (FGF68_06980, A0A5C4S101)
  a fatty acyl-[ACP] + phosphate = an acyl phosphate + holo-[ACP] [RHEA:42292]

Pathway: phospholipid metabolism (lipid metabolism) in Prosthecochloris vibrioformis.
